Homologous recombination - Fusobacterium nucleatum subsp. nucleatum ATCC 25586
KEGG pathway fnu03440
Organism: Fusobacterium nucleatum subsp. nucleatum ATCC 25586 (Prokaryotes > Bacteria > Fusobacteriota > Fusobacterium)
Derived from the reference map by orthology, which does not show that the pathway is active here.
Class: Genetic Information Processing > Replication and repair

[Genes]
- FN0374: Single-stranded-DNA-specific exonuclease recJ [K07462; EC 3.1.-.-]
- FN2018: Single-stranded-DNA-specific exonuclease recJ [K07462; EC 3.1.-.-]
- FN1304: Single-strand DNA binding protein [K03111]
- FN2128: RECF protein [K03629]
- FN1492: DNA repair protein recO [K03584]
- FN0412: Recombination protein recR [K06187]
- FN0547: RecA protein [K03553]
- FN1104: Holliday junction DNA helicase ruvA [K03550]
- FN1217: Holliday junction DNA helicase ruvB [K03551; EC 5.6.2.4]
- FN0214: Crossover junction endodeoxyribonuclease ruvC [K01159; EC 3.1.21.10]
- FN1660: ATP-dependent DNA helicase recG [K03655; EC 5.6.2.4]
- FN0191: helix-turn-helix DNA-binding protein [K03655; EC 5.6.2.4]
- FN1383: DNA polymerase III alpha subunit [K02337; EC 2.7.7.7]
- FN0281: DNA polymerase III alpha subunit [K03763; EC 2.7.7.7]
- FN0536: DNA polymerase III, beta chain [K02338; EC 2.7.7.7]
- FN0617: DNA polymerase III, beta chain [K02338; EC 2.7.7.7]
- FN1830: DNA polymerase III subunits gamma and tau [K02343; EC 2.7.7.7]
- FN0917: Hypothetical protein [K02340; EC 2.7.7.7]
- FN1576: ATPases and helicase subunits involved in DNA replication [K02341; EC 2.7.7.7]
- FN1156: Primosomal protein N' [K04066; EC 5.6.2.4]
